Phosphatidylethanolamine biosynthesis in Exidia glandulosa HHB12029

Class: Phospholipid metabolism. Proteins placed by automatic annotation (unreviewed entries).

Sub-pathway: phosphatidylethanolamine from CDP-diacylglycerol
Step 2 of 2: phosphatidylserine decarboxylase (EC 4.1.1.65). Genes: PSD1 (EXIGLDRAFT_679417, A0A165EZE9), PSD2 (EXIGLDRAFT_710770, A0A165GJH7)
  a 1,2-diacyl-sn-glycero-3-phospho-L-serine + H(+) = a 1,2-diacyl-sn-glycero-3-phosphoethanolamine + CO2 [RHEA:20828]

Not placed at a step:
Other members. Genes: EXIGLDRAFT_718306 (A0A165HVP2), EXIGLDRAFT_734998 (A0A165JZZ2)
